CMP-3-deoxy-D-manno-octulosonate biosynthesis in Aureibaculum marinum

Class: Nucleotide-sugar biosynthesis. Proteins placed by automatic annotation (unreviewed entries).

Sub-pathway: CMP-3-deoxy-D-manno-octulosonate from 3-deoxy-D-manno-octulosonate and CTP
Step 1 of 1: 3-deoxy-manno-octulosonate cytidylyltransferase (EC 2.7.7.38). Genes: kdsB (EGM88_13125, A0A3N4NPF0)
  3-deoxy-alpha-D-manno-oct-2-ulosonate + CTP = CMP-3-deoxy-beta-D-manno-octulosonate + diphosphate [RHEA:23448]
